Enzyme classification > EC_2 transferases > EC_2.3 acyltransferase
Zostera marina, MapMan bin assignment (PLAZA 5.0)

Identifier: 50.2.3
Parent bin: Enzyme classification > EC_2 transferases

Genes assigned to this bin (40):
- Zosma262g00130
- Zosma03g03390
- Zosma03g20680
- Zosma01g36180
- Zosma01g06100
- Zosma01g31690
- Zosma06g26710
- Zosma262g00180
- Zosma01g36190
- Zosma262g00190
- Zosma01g12960
- Zosma1383g00040
- Zosma01g06550
- Zosma01g39900
- Zosma06g01780
- Zosma01g36140
- Zosma262g00160
- Zosma01g17350
- Zosma262g00040
- Zosma02g18790
- Zosma01g36120
- Zosma262g00200
- Zosma262g00090
- Zosma06g26700
- Zosma07g00360
- Zosma262g00120
- Zosma262g00050
- Zosma262g00060
- Zosma1383g00060
- Zosma262g00150
- Zosma1383g00050
- Zosma03g30650
- Zosma05g17540
- Zosma01g36200
- Zosma262g00110
- Zosma262g00100
- Zosma262g00140
- Zosma04g15980
- Zosma262g00170
- Zosma01g36130
